(S)-allantoin degradation in Lobosporangium transversale

Class: Nitrogen metabolism. Proteins placed by automatic annotation (unreviewed entries).

Sub-pathway: allantoate from (S)-allantoin
Step 1 of 1: allantoinase (EC 3.5.2.5). Genes: BCR41DRAFT_327530 (A0A1Y2GEX6)
  (S)-allantoin + H2O = allantoate + H(+) [RHEA:17029]
